S-methyl-5-thio-alpha-D-ribose 1-phosphate degradation I in Ectocarpus subulatus
Subsystem of phaeogem Ectocarpus subulatus, a genome-scale metabolic model of Ectocarpus subulatus. It holds 4 reactions and 22 genes.

1. 5-Methylthio-5-deoxy-D-ribose-1-phosphate ketol-isomerase
   S-methyl-5-thio-α-D-ribose 1-phosphate <=> S-methyl-5-thio-D-ribulose 1-phosphate  (cytosol)
   Genes: (EsuBft466_3) or (EsuBft1250_5) or (EsuBft1250_5 and EsuBft1250_4) or (EsuBft1250_4) or (EsuBft1152_3) or (EsuBft1295_3) or (EsuBft1152_4) or (EsuBft4054_3) or (EsuBft1295_2) or (EsuBft1152_6) or (EsuBft1152_7) or (EsuBft1152_5)

2. S-Methyl-5-thio-D-ribulose-1-phosphate hydro-lyase
   S-methyl-5-thio-D-ribulose 1-phosphate => 5-(methylsulfanyl)-2,3-dioxopentyl 1-phosphate + H2O  (cytosol)
   Genes: EsuBft1174_3

3. acireductone dioxygenase [iron(II)-requiring]
   1,2-dihydroxy-5-(methylsulfanyl)pent-1-en-3-one + dioxygen => H+ + 4-(methylsulfanyl)-2-oxobutanoate + formate  (cytosol)
   Genes: (EsuBft570_6) or (EsuBft1174_3) or (EsuBft552_2 and EsuBft894_15 and EsuBft465_11 and EsuBft894_16) or (EsuBft570_7)

4. 2-Oxoglutaramate amidohydrolase
   2-oxoglutaramate + H2O => 2-oxoglutarate + ammonium  (cytosol)
   Genes: (EsuBft87_26) or (EsuBft94_7) or (EsuBft67_7) or (EsuBft1342_6)

Genes: EsuBft466_3, EsuBft1250_5, EsuBft1250_4, EsuBft1152_3, EsuBft1295_3, EsuBft1152_4, EsuBft4054_3, EsuBft1295_2, EsuBft1152_6, EsuBft1152_7, EsuBft1152_5, EsuBft1174_3, EsuBft570_6, EsuBft552_2, EsuBft894_15, EsuBft465_11, EsuBft894_16, EsuBft570_7, EsuBft87_26, EsuBft94_7, EsuBft67_7, EsuBft1342_6